A KEGG organism pathway
Organism: Croceicoccus marinus (Prokaryotes > Bacteria > Alphaproteobacteria > Croceicoccus)
The steps and any description are KEGG's general ones. This genome's genes are matched to them by orthology.

Interactions and regulation (reference wiring, genes placed by orthology):
- Key: -> activation, -| inhibition, => induced expression, =| repressed expression, --- binding, -+- dissociation, ..> indirect effect, -/- lost interaction, ... state change.
- A9D14_01830 [ptsH] -> A9D14_01835 [manXa] (phosphorylation)
- A9D14_01835 [manXa] is linked to D-Mannose 6-phosphate (relation type not given)
- D-Mannose is linked to A9D14_01835 [manXa] (relation type not given)
- Nitrogen is linked to A9D14_13475 [ptsN] (relation type not given)

Genes:
- A9D14_01830: HPr family phosphocarrier protein [K02784]
- A9D14_01835: PTS fructose transporter subunit IIA [K02793; EC 2.7.1.191]
- A9D14_12330: phosphoenolpyruvate--protein phosphotransferase [K08484; EC 2.7.3.9]
- A9D14_13475: transcriptional regulator [K02806; EC 2.7.1.-]

Compounds on the reference map, across all species:
Pyruvate; D-Glucose; Ascorbate; Phosphoenolpyruvate; Sucrose; D-Glucose 6-phosphate; D-Fructose; D-Galactose; N-Acetyl-D-glucosamine; D-Mannose; Cellobiose; Maltose; Lactose; D-Mannose 6-phosphate; D-Glucosamine; D-Glucosamine 6-phosphate; D-Fructose 1,6-bisphosphate; N-Acetyl-D-glucosamine 6-phosphate; Mannitol; D-Mannitol 1-phosphate; alpha,alpha'-Trehalose 6-phosphate; Nitrogen; D-Sorbitol; alpha,alpha-Trehalose; D-Fructose 1-phosphate; Sorbitol 6-phosphate; D-Galactose 6-phosphate; N-Acetyl-D-galactosamine; Salicin; Sorbose; Chitobiose; Galactitol; D-Glucoside; D-Galactosamine; N-Acetylmuramate; Sorbose 1-phosphate; Maltose 6'-phosphate; 2-Amino-2-deoxy-D-gluconate; 6-Phospho-beta-D-glucosyl-(1,4)-D-glucose; Lactose 6'-phosphate; Arbutin; Arbutin 6-phosphate; Salicin 6-phosphate; Galactitol 1-phosphate; N-Acetyl-D-galactosamine 6-phosphate; D-Galactosamine 6-phosphate; 2-O-(alpha-D-Mannosyl)-D-glycerate; L-Ascorbate 6-phosphate; Fructoselysine; Fructoselysine 6-phosphate; Sucrose 6-phosphate; N-Acetylmuramic acid 6-phosphate; 2-O-(6-Phospho-alpha-mannosyl)-D-glycerate; D-Glucosaminate-6-phosphate; Glucoselysine; Glucoselysine-6-phosphate; N,N'-Diacetylchitobiose 6'-phosphate

The pathway described above: Phosphotransferase system (PTS) - Croceicoccus marinus
KEGG pathway cman02060
Class: Environmental Information Processing > Membrane transport

The phosphoenolpyruvate (PEP)-dependent phosphotransferase system (PTS) is a major mechanism used by bacteria for uptake of carbohydrates, particularly hexoses, hexitols, and disaccharides, where the source of energy is from PEP. The PTS consists of two general components, enzyme I (EI) and histidine phosphocarrier protein (HPr), and of membrane-bound sugar specific permeases (enzymes II). Each enzyme II (EII) complex consists of one or two hydrophobic integral membrane domains (domains C and D) and two hydrophilic domains (domains A and B). EII complexes may exist as distinct proteins or as a single multidomain protein. The PTS catalyzes the uptake of carbohydrates and their conversion into their respective phosphoesters during transport. There are four successive phosphoryl transfers in the PTS. Initial autophosphorylation of EI, using PEP as a substrate, is followed by transfer of the phosphoryl group from EI to HPr. EIIA catalyzes the self-phosphoryl transfer from HPr after which the phosphoryl group is transferred to histidine or cysteine residues of EIIB. The sugar is transported through the membrane-bound EIIC and is phosphorylated by the appropriate sugar-specific EIIB.

Related pathways:
- Fructose and mannose metabolism
